Organism: Octadecabacter arcticus 238. Proteins placed by automatic annotation (unreviewed entries).

Sub-pathway: dUMP from dCTP (dUTP route)
Step 2 of 2: dUTP diphosphatase (EC 3.6.1.23). Genes: dut (OA238_c04780, M9RG50)
  dUTP + H2O = dUMP + diphosphate + H(+) [RHEA:10248]

Pathway: dUMP biosynthesis (pyrimidine metabolism) in Octadecabacter arcticus 238.
